FMN biosynthesis in Rotaria socialis

Class: Cofactor biosynthesis. Proteins placed by automatic annotation (unreviewed entries).

Other members. Genes: UJA718_LOCUS12197 (A0A818UYP6), UJA718_LOCUS10113 (A0A820F9B4)
